Organism: Spirodela polyrhiza
Source: MapMan bin assignment (PLAZA 5.0)

Component CPFS5/CFIm25 (3):
Spipo14G0009400, Spipo11G0052900, Spipo17G0042700

MapMan bin: RNA processing > RNA 3'-end processing > mRNA polyadenylation > Cleavage Factor I (CF-Im) complex
Identifier: 16.3.1.4
Parent bin: RNA processing > RNA 3'-end processing > mRNA polyadenylation
Child terms with annotated genes: RNA processing > RNA 3'-end processing > mRNA polyadenylation > Cleavage Factor I (CF-Im) complex > component CPFS5/CFIm25 (3)
